Organism: Homo sapiens
Evidence: text mining, prediction, high-throughput screens or automatic expansion of pathway diagrams; not curated as such by hand

Text-mined or predicted regulation:
E2F4 (Transcription factor E2F4) regulates transcription of [this gene product] [HTRIdb, PAZAR, DoRothEA confidence D; PMID 17531812]
MTA1 (Metastasis-associated protein MTA1) induces transcription of [this gene product] [ExTRI; PMID 12639951]
Transcription factors without a cited paper, each regulates transcription of [this gene product]: ATF3, NFE2, NR3C1, SIN3A, USF1, USF2 [ENCODE-proximal]; CEBPA, E2F1, ETS1, FOS, HNF4A, STAT1 [PAZAR, DoRothEA confidence D]; MITF [HOCOMOCO, JASPAR, PAZAR, DoRothEA confidence C]; TFAP2C [ENCODE-proximal, PAZAR, DoRothEA confidence D]

Target: BLOC1S1
Identifier: P78537
Protein name: Biogenesis of lysosome-related organelles complex 1 subunit 1